Organism: Lotus japonicus
Source: MapMan bin assignment (PLAZA 5.0)

Genes assigned to this bin (1):
- Lj4g0011402

MapMan bin: RNA biosynthesis > RNA polymerase II-dependent transcription > RNA polymerase-II assembly and nuclear import > nuclear import factor (GPN1/QQT2)
Identifier: 15.3.1.3
Parent bin: RNA biosynthesis > RNA polymerase II-dependent transcription > RNA polymerase-II assembly and nuclear import
